CNTN4
Organism: Callithrix jacchus

Ligands in cell-cell communication lists:
- APLP1: listed by ConnectomeDB2025; inferred from the human pair; PMID 34958801
- APLP2: listed by ConnectomeDB2025; inferred from the human pair; PMID 34958801
- APP: listed by ConnectomeDB2025; inferred from the human pair; PMID 31318883, 34958801
- PTPRG: listed by ConnectomeDB2025; inferred from the human pair; PMID 20133774